A KEGG organism pathway
Organism: Mesorhizobium sp. WSM1497 (Prokaryotes > Bacteria > Alphaproteobacteria > Mesorhizobium)
The steps and any description are KEGG's general ones. This genome's genes are matched to them by orthology.

## Genes
* A9K65_023365: single-stranded-DNA-specific exonuclease RecJ [K07462; EC 3.1.-.-]
* A9K65_022590: single-stranded DNA-binding protein [K03111]
* A9K65_000015: DNA replication and repair protein RecF [K03629]
* A9K65_026465: DNA repair protein RecO [K03584]
* A9K65_000275: recombination protein RecR [K06187]
* A9K65_024215: DNA recombination/repair protein RecA [K03553]
* A9K65_008930: DNA polymerase I [K02335; EC 2.7.7.7]
* A9K65_006610: Holliday junction branch migration protein RuvA [K03550]
* A9K65_006615: Holliday junction branch migration DNA helicase RuvB [K03551; EC 5.6.2.4]
* A9K65_006595: crossover junction endodeoxyribonuclease RuvC [K01159; EC 3.1.21.10]
* A9K65_022965: ATP-dependent DNA helicase RecG [K03655; EC 5.6.2.4]
* A9K65_023145: DNA polymerase III subunit alpha [K02337; EC 2.7.7.7]
* A9K65_000010: DNA polymerase III subunit beta [K02338; EC 2.7.7.7]
* A9K65_000295: DNA polymerase III subunit gamma/tau [K02343; EC 2.7.7.7]
* A9K65_004550: DNA polymerase III subunit delta [K02340; EC 2.7.7.7]
* A9K65_020350: DNA polymerase III subunit delta' [K02341; EC 2.7.7.7]
* A9K65_004465: DNA polymerase III subunit epsilon [K02342; EC 2.7.7.7]
* A9K65_026060: DNA polymerase III subunit chi [K02339; EC 2.7.7.7]
* A9K65_006075: primosomal protein N' [K04066; EC 5.6.2.4]

Name of this pathway: Homologous recombination - Mesorhizobium sp. WSM1497
KEGG pathway mesw03440
Class: Genetic Information Processing > Replication and repair
